Pathway: Mannose type O-glycan biosynthesis - Lonchura striata (white-rumped munia)
KEGG pathway lsr00515
Organism: Lonchura striata (white-rumped munia) (Eukaryotes > Animals > Birds > Passeriformes)
The steps and any description are KEGG's general ones. This genome's genes are matched to them by orthology.
Class: Metabolism > Glycan biosynthesis and metabolism

O-glycan biosynthesis, mannose type (core M3) (module M00872, complete in this genome)
(1) Dolichyl phosphate D-mannose + [Protein]-L-serine => (Man)1 (Ser/Thr)1. Dolichyl phosphate D-mannose + [Protein]-L-serine <=> Dolichyl phosphate + G13027 (R07620, EC 2.4.1.109). Catalysed by dolichyl-phosphate-mannose-protein mannosyltransferase: POMT2 (110477281), POMT1 (110477601).
(2) (Man)1 (Ser/Thr)1 => (GlcNAc)1 (Man)1 (Ser/Thr)1. UDP-N-acetyl-D-glucosamine + G13027 <=> UDP + G13087 (R11407, EC 2.4.1.312). Catalysed by protein O-mannose beta-1,4-N-acetylglucosaminyltransferase: POMGNT2 (110468216).
(3) (GlcNAc)1 (Man)1 (Ser/Thr)1 => O-mannose core M3. G13087 + UDP-N-acetyl-D-galactosamine <=> O-mannose core M3 + UDP (R12292, EC 2.4.1.313). Catalysed by beta-1,3-N-acetylgalactosaminyltransferase 2: B3GALNT2 (110468868).
(4) O-mannose core M3 => Phospho-core M3. O-mannose core M3 + ATP <=> Phospho-core M3 + ADP (R12293, EC 2.7.1.183). Catalysed by glycoprotein-mannosyl O6-kinase: POMK (110471717).
(5) New starting compound: CTP + D-Ribitol 5-phosphate => CDP-ribitol. CTP + D-Ribitol 5-phosphate <=> Diphosphate + CDP-ribitol (R02921, EC 2.7.7.40). Catalysed by D-ribitol-5-phosphate cytidylyltransferase: CRPPA (110474698).
(6) CDP-ribitol + Phospho-core M3 => (GalNAc)1 (GlcNAc)1 (Man)1 (Rib-ol)1 (P)2 (Ser/Thr)1. Phospho-core M3 + CDP-ribitol <=> G13093 + CMP (R12294, EC 2.7.8.-). Catalysed by fukutin: FKTN (110472365).
(7) (GalNAc)1 (GlcNAc)1 (Man)1 (Rib-ol)1 (P)2 (Ser/Thr)1 => (GalNAc)1 (GlcNAc)1 (Man)1 (Rib-ol)2 (P)3 (Ser/Thr)1. G13093 + CDP-ribitol <=> G13094 + CMP (R12295, EC 2.7.8.-). Catalysed by fukutin-related protein: FKRP (110481241).
(8) (GalNAc)1 (GlcNAc)1 (Man)1 (Rib-ol)2 (P)3 (Ser/Thr)1 => (GalNAc)1 (GlcNAc)1 (Man)1 (Rib-ol)2 (Xyl)1 (P)3 (Ser/Thr)1. UDP-D-xylose + G13094 <=> UDP + G13095 (R12244, EC 2.4.2.61). Catalysed by alpha-dystroglycan beta1,4-xylosyltransferase: RXYLT1 (110479854).
(9) (GalNAc)1 (GlcNAc)1 (Man)1 (Rib-ol)2 (Xyl)1 (P)3 (Ser/Thr)1 => (GalNAc)1 (GlcA)1 (GlcNAc)1 (Man)1 (Rib-ol)2 (Xyl)1 (P)3 (Ser/Thr)1. G13095 + UDP-D-glucuronate <=> G13096 + UDP (R12296, EC 2.4.1.-). Catalysed by beta-1,4-glucuronyltransferase 1: B4GAT1 (110480986).
(10) (GalNAc)1 (GlcA)1 (GlcNAc)1 (Man)1 (Rib-ol)2 (Xyl)1 (P)3 (Ser/Thr)1 => (GalNAc)1 (GlcA)1 (GlcNAc)1 (Man)1 (Rib-ol)2 (Xyl)2 (P)3 (Ser/Thr)1. G13096 + UDP-D-xylose <=> G13097 + UDP (R12297, EC 2.4.2.-). Catalysed by glycosyltransferase-like protein LARGE: LARGE2 (110472082), LARGE1 (110483795).
(11) (GalNAc)1 (GlcA)1 (GlcNAc)1 (Man)1 (Rib-ol)2 (Xyl)2 (P)3 (Ser/Thr)1 => (GalNAc)1 (GlcA)2 (GlcNAc)1 (Man)1 (Rib-ol)2 (Xyl)2 (P)3 (Ser/Thr)1. G13097 + UDP-D-glucuronate <=> G13098 + UDP (R12298, EC 2.4.1.-). Catalysed by glycosyltransferase-like protein LARGE: LARGE2, LARGE1.

Further reactions
(Man)1 (Ser/Thr)1 => (GlcNAc)1 (Man)1 (Ser/Thr)1. UDP-N-acetyl-D-glucosamine + G13027 <=> UDP + G13026 (R07619, EC 2.4.1.-). Catalysed by beta-1,2-N-acetylglucosaminyltransferase: POMGNT1 (110469716).
(GlcNAc)1 (Man)1 (Ser/Thr)1 => (GlcNAc)2 (Man)1 (Ser/Thr)1. UDP-N-acetyl-D-glucosamine + G13026 <=> UDP + G13028 (R07621, EC 2.4.1.-). Catalysed by mannosyl alpha-1,6-glycoprotein beta-1,6-N-acetyl-glucosaminyltransferase, isozyme B: MGAT5B (110479607).

Other genes on the map
B4GALT1 (110474049): beta-1,4-galactosyltransferase 1 [K07966; EC 2.4.1.22, 2.4.1.90, 2.4.1.38, 2.4.1.-]
B4GALT2 (110469509): beta-1,4-galactosyltransferase 2 [K07967; EC 2.4.1.22, 2.4.1.90, 2.4.1.38, 2.4.1.-]
B4GALT3 (110479050): beta-1,4-galactosyltransferase 3 [K07968; EC 2.4.1.90, 2.4.1.38, 2.4.1.-]
110480886: beta-1,4-galactosyltransferase 3 [K07968; EC 2.4.1.90, 2.4.1.38, 2.4.1.-]
ST3GAL3 (110469436): CMP-N-acetylneuraminate-beta-1,4-galactoside alpha-2,3-sialyltransferase isoform X1 [K00781; EC 2.4.3.6]
B3GAT1 (110468176): galactosylgalactosylxylosylprotein 3-beta-glucuronosyltransferase 1 isoform X4 [K00735; EC 2.4.1.135]
110480705: galactosylgalactosylxylosylprotein 3-beta-glucuronosyltransferase 1 [K00735; EC 2.4.1.135]
B3GAT2 (110483934): galactosylgalactosylxylosylprotein 3-beta-glucuronosyltransferase 2 [K10157; EC 2.4.1.135]
CHST10 (110474836): carbohydrate sulfotransferase 10 isoform X1 [K09674; EC 2.8.2.-]
FUT9 (110478545): LOW QUALITY PROTEIN: 4-galactosyl-N-acetylglucosaminide 3-alpha-L-fucosyltransferase 9 [K03663; EC 2.4.1.152]
FUT4 (110478379): alpha-(1,3)-fucosyltransferase 4 [K07632; EC 2.4.1.-]

Modules complete in this genome
O-glycan biosynthesis, mannose type (core M3) (M00872)
